UDP-alpha-D-glucuronate biosynthesis in Brevundimonas halotolerans

Class: Nucleotide-sugar biosynthesis. Proteins placed by automatic annotation (unreviewed entries).

Sub-pathway: UDP-alpha-D-glucuronate from UDP-alpha-D-glucose
Step 1 of 1: UDP-glucose 6-dehydrogenase (EC 1.1.1.22). Genes: FHS65_001751 (A0A7W9A471)
  UDP-alpha-D-glucose + 2 NAD(+) + H2O = UDP-alpha-D-glucuronate + 2 NADH + 3 H(+) [RHEA:23596]
